Menaquinone biosynthesis in Rhodococcus spelaei

Class: Quinol/quinone metabolism. Proteins placed by automatic annotation (unreviewed entries).

Sub-pathway: menaquinol from 1,4-dihydroxy-2-naphthoate
Step 1 of 2: 1,4-dihydroxy-2-naphthoate polyprenyltransferase (EC 2.5.1.74). Genes: menA (FK531_12565, A0A541B8L7)
  an all-trans-polyprenyl diphosphate + 1,4-dihydroxy-2-naphthoate + H(+) = a 2-demethylmenaquinol + CO2 + diphosphate [RHEA:26478]
Step 2 of 2: demethylmenaquinone methyltransferase (EC 2.1.1.163). Genes: menG (FK531_12775, A0A541B8M3)
  a 2-demethylmenaquinol + S-adenosyl-L-methionine = a menaquinol + S-adenosyl-L-homocysteine + H(+) [RHEA:42640]

Not placed at a step:
Member: o-succinylbenzoate synthase (EC 4.2.1.113). Genes: menC (FK531_12745, A0A541B982)
  (1R,6R)-6-hydroxy-2-succinyl-cyclohexa-2,4-diene-1-carboxylate = 2-succinylbenzoate + H2O [RHEA:10196]
Member: 2-succinyl-5-enolpyruvyl-6-hydroxy-3-cyclohexene-1-carboxylic-acid synthase (EC 2.2.1.9). Genes: menD (FK531_12760, A0A541B8T7)
  isochorismate + 2-oxoglutarate + H(+) = 5-enolpyruvoyl-6-hydroxy-2-succinyl-cyclohex-3-ene-1-carboxylate + CO2 [RHEA:25593]
Member: 1,4-dihydroxy-2-naphthoyl-CoA synthase (EC 4.1.3.36). Genes: menB (FK531_12730, A0A541B8M0)
  2-succinylbenzoyl-CoA + H(+) = 1,4-dihydroxy-2-naphthoyl-CoA + H2O [RHEA:26562]
